Pathway: Glutathione metabolism - Dickeya ananatis
KEGG pathway dad00480
Organism: Dickeya ananatis (Prokaryotes > Bacteria > Enterobacteria > Dickeya)
Derived from the reference map by orthology, which does not show that the pathway is active here.
Only part of this genome's gene assignments is listed here.
Class: Metabolism > Metabolism of other amino acids

Glutathione biosynthesis, glutamate => glutathione (module M00118, complete in this genome)
Step 1: L-Glutamate => gamma-L-Glutamyl-L-cysteine. ATP + L-Glutamate + L-Cysteine <=> ADP + Orthophosphate + gamma-L-Glutamyl-L-cysteine (R00894, EC 6.3.2.2). Catalysed by glutamate---cysteine ligase: gshA (V6C41_02585).
Step 2: gamma-L-Glutamyl-L-cysteine => Glutathione. ATP + gamma-L-Glutamyl-L-cysteine + Glycine <=> ADP + Orthophosphate + Glutathione (R00497, EC 6.3.2.3). Catalysed by glutathione synthase: gshB (V6C41_05140).

Further reactions
5-Oxoproline => L-Glutamate. ATP + 5-Oxoproline + 2 H2O <=> ADP + Orthophosphate + L-Glutamate (R00251, EC 3.5.2.9). Catalysed by 5-oxoprolinase (ATP-hydrolysing) subunit A: pxpA (V6C41_14185), V6C41_16860; 5-oxoprolinase (ATP-hydrolysing) subunit B: pxpB (V6C41_14175); 5-oxoprolinase (ATP-hydrolysing) subunit C: pxpC (V6C41_14180).
NADPH + Glutathione disulfide => NADP+ + Glutathione. 2 Glutathione + NADP+ <=> Glutathione disulfide + NADPH + H+ (R00115, EC 1.8.1.7). Catalysed by glutathione reductase (NADPH): gorA (V6C41_08830).
Glutathione => Glutathione disulfide. Hydrogen peroxide + 2 Glutathione <=> Glutathione disulfide + 2 H2O (R00274, EC 1.11.1.9). Catalysed by glutathione peroxidase: V6C41_19810, V6C41_20860.
Glutathione => Cys-Gly + L-Glutamate. Glutathione + H2O <=> Cys-Gly + L-Glutamate (R00494, EC 3.4.19.13). Catalysed by gamma-glutamyltranspeptidase / glutathione hydrolase: ggt (V6C41_00330), V6C41_05950.
Cys-Gly => Glycine + L-Cysteine. Cys-Gly + H2O <=> L-Cysteine + Glycine (R00899, EC 3.4.11.1, 3.4.11.2, 3.4.11.23, 3.4.13.-). Catalysed by leucyl aminopeptidase: pepA (V6C41_10330); aminopeptidase N: pepN (V6C41_20785); dipeptidase D: pepD (V6C41_02990); PepB aminopeptidase: pepB (V6C41_01950).
Glutathione + L-Amino acid => (5-L-Glutamyl)-L-amino acid + Cys-Gly. Glutathione + L-Amino acid <=> Cys-Gly + (5-L-Glutamyl)-L-amino acid (R01262, EC 2.3.2.2). Catalysed by gamma-glutamyltranspeptidase / glutathione hydrolase: ggt, V6C41_05950.
RX + Glutathione => R-S-Glutathione. RX + Glutathione <=> Halide + R-S-Glutathione (R03522, EC 2.5.1.18). Catalysed by glutathione S-transferase: V6C41_00805, V6C41_16765, V6C41_17265, V6C41_17470, V6C41_19680, V6C41_19740, gstA (V6C41_20525).
R-S-Glutathione => R-S-Cysteinylglycine + L-Glutamate. R-S-Glutathione + H2O <=> R-S-Cysteinylglycine + L-Glutamate (R03916, EC 2.3.2.2). Catalysed by gamma-glutamyltranspeptidase / glutathione hydrolase: ggt, V6C41_05950.
R-S-Cysteinylglycine => S-Substituted L-cysteine + Glycine. R-S-Cysteinylglycine + H2O <=> S-Substituted L-cysteine + Glycine (R04951, EC 3.4.11.1, 3.4.11.2, 3.4.11.23, 3.4.13.-). Catalysed by leucyl aminopeptidase: pepA; aminopeptidase N: pepN; dipeptidase D: pepD; PepB aminopeptidase: pepB.
Glutathione <=> Cys-Gly + 5-Oxoproline (R11861, EC 4.3.2.7). Catalysed by glutathione-specific gamma-glutamylcyclotransferase: V6C41_20160.
Glutathione => Glutathione disulfide. 2 Glutathione + ROOH <=> Glutathione disulfide + H2O + ROH (R12578, EC 1.11.1.27). Catalysed by glutathione-dependent peroxiredoxin: V6C41_06850.
NADP+ => NADPH. Isocitrate + NADP+ <=> 2-Oxoglutarate + CO2 + NADPH + H+ (R00267, EC 1.1.1.42). Catalysed by isocitrate dehydrogenase: icd (V6C41_19305).
NADP+ => NADPH. 6-Phospho-D-gluconate + NADP+ <=> D-Ribulose 5-phosphate + CO2 + NADPH + H+ (R01528, EC 1.1.1.44). Catalysed by 6-phosphogluconate dehydrogenase: gndA (V6C41_14560).
NADP+ => NADPH. beta-D-Glucose 6-phosphate + NADP+ <=> D-Glucono-1,5-lactone 6-phosphate + NADPH + H+ (R02736, EC 1.1.1.363, 1.1.1.49). Catalysed by glucose-6-phosphate 1-dehydrogenase: zwf (V6C41_17985).
L-Ornithine => Putrescine. L-Ornithine <=> Putrescine + CO2 (R00670, EC 4.1.1.17). Catalysed by ornithine decarboxylase: V6C41_12600.
Putrescine => Spermidine. S-Adenosylmethioninamine + Putrescine <=> 5'-Methylthioadenosine + Spermidine (R01920, EC 2.5.1.16). Catalysed by spermidine synthase: speE (V6C41_02425).
Cadaverine => Aminopropylcadaverine. S-Adenosylmethioninamine + Cadaverine <=> 5'-Methylthioadenosine + Aminopropylcadaverine (R08359, EC 2.5.1.16). Catalysed by spermidine synthase: speE.

Modules complete in this genome
Glutathione biosynthesis, glutamate => glutathione (M00118)
